A KEGG organism pathway
Organism: Desulfurococcus mucosus (Prokaryotes > Archaea > Thermoproteota > Desulfurococcus)
Genes are placed on KEGG's reference pathway by orthology. The organism may not use every step.
Only part of this genome's gene assignments is listed here.

## Genes
* Desmu_1359: translation elongation factor 1A (EF-1A/EF-Tu) [K03231]

Name of this pathway: Nucleocytoplasmic transport - Desulfurococcus mucosus
KEGG pathway dmu03013
Class: Genetic Information Processing > Translation

The exchange of molecules between the nucleus and cytoplasm is mediated through nuclear pore complexes (NPCs) embedded in the nuclear envelope. The NPC is composed of highly conserved, distinct structural modules: the inner pore ring, the cytoplasmic and nuclear rings as well as the cytoplasmic filaments and the nuclear basket. Nuclear transport receptors (e.g. importins and exportins) mediate translocation of cargos through the NPC. Cargo proteins harbouring a nuclear export signal (NES) bind to exportins and Ran-GTP to form an export complex in the nucleoplasm. Nuclear export of bulk mRNA is provided by the non-karyopherin transport proteins TAP-p15 in a Ran-GTP-independent manner. Several EJC factors are known to function in mRNA export.
